Toll Like Receptor 5 (TLR5) Cascade

Organism: Bos taurus
Source: Reactome R-BTA-168176; GO: toll-like receptor 5 signaling pathway (GO:0034146)

Inferred computationally, by protein orthology, from the curated human pathway; names of forms and residue numbers follow that pathway's proteins.

Part of: Toll-like Receptor Cascades
Contains the pathways:
- MyD88 cascade initiated on plasma membrane

Evidence (PubMed): 11323673, 11489966

Genes (sub-pathways included) (79): A0A3Q1MNG1, A0A3Q1NIT7, AGER, ALPK1, APP, ATF1, CASP8, CHUK, CREB1, DUSP3, DUSP4, DUSP6, DUSP7, ECSIT, F1MNJ6, F1N177, FOS, HMGB1, IKBIP, IKBKB, IKBKG, IRAK1, IRAK2, JUN, LRRC14, MAP2K4, MAP2K6, MAP3K1, MAP3K7, MAP3K8, MAPK1, MAPK11, MAPK14, MAPK3, MAPK7, MAPK8, MAPK9, MAPKAPK2, MAPKAPK3, N4BP1, NFKB1, NFKB2, NFKBIA, NFKBIB, NKIRAS1, NKIRAS2, NLRC5, NLRX1, NOD2, PELI1, PELI3, PPP2CA, PPP2CB, PPP2R1A, PPP2R1B, PPP2R5D, RELA, RIPK2, RPS27A, RPS6KA1, RPS6KA2, RPS6KA3, RPS6KA5, S100A12, S100B, TAB1, TAB2, TAB3, TIFA, TNIP2, TRAF2, TRAF6, UBA52, UBB, UBC, UBE2N, UBE2V1, USP14, VRK3